Non-homologous end-joining - Solanum stenotomum
KEGG pathway sstn03450
Organism: Solanum stenotomum (Eukaryotes > Plants > Eudicots > Nightshade family)
Projected from a reference pathway through KEGG orthologs, so not all of it need apply to this organism.
Class: Genetic Information Processing > Replication and repair

Genes
* 125866974: DNA polymerase lambda isoform X1 [K03512; EC 2.7.7.7, 4.2.99.-]
* 125868286: flap endonuclease 1 isoform X1 [K04799; EC 3.1.-.-]
* 125877803: DNA ligase 4 [K10777; EC 6.5.1.1]
* 125852147: double-strand break repair protein MRE11 [K10865]
* 125866612: DNA repair protein RAD50 [K10866; EC 3.6.-.-]
* 125852923: ATP-dependent DNA helicase 2 subunit KU70 [K10884]
* 125844188: ATP-dependent DNA helicase 2 subunit KU80 isoform X1 [K10885]
* 125875183: DNA repair protein XRCC4-like [K10886]
